Acetyl-CoA biosynthesis in Kribbella steppae

Class: Metabolic intermediate biosynthesis. Proteins placed by automatic annotation (unreviewed entries).

Sub-pathway: acetyl-CoA from acetate
Step 1 of 2: acetate kinase (EC 2.7.2.1). Genes: ackA (EV652_118129, A0A4R2H062)
  acetate + ATP = acetyl phosphate + ADP [RHEA:11352]
Step 2 of 2: phosphate acetyltransferase (EC 2.3.1.8). Genes: EV652_118128 (A0A4R2H2C8)
  acetyl-CoA + phosphate = acetyl phosphate + CoA [RHEA:19521]
